DNA replication in Riemerella columbipharyngis

Class: Genetic information processing. Proteins placed by automatic annotation (unreviewed entries).

Other members. Genes: SAMN05421544_11742 (A0A1G7EUD8)
